Fatty acid reduction for biolumincescence in Bacteriovorax stolpii

Class: Lipid metabolism. Proteins placed by automatic annotation (unreviewed entries).

Member: long-chain-fatty-acyl-CoA reductase (EC 1.2.1.50). Genes: C0V70_14995 (A0A2K9NV57)
  a long-chain fatty aldehyde + NADP(+) + CoA = a long-chain fatty acyl-CoA + NADPH + H(+) [RHEA:15437]
